Organism: Anaeromicrobium sediminis. Proteins placed by automatic annotation (unreviewed entries).

Sub-pathway: 4-methyl-5-(2-phosphoethyl)-thiazole from 5-(2-hydroxyethyl)-4-methylthiazole
Step 1 of 1: hydroxyethylthiazole kinase (EC 2.7.1.50). Genes: thiM (CCE28_20455, A0A267MD36)
  5-(2-hydroxyethyl)-4-methylthiazole + ATP = 4-methyl-5-(2-phosphooxyethyl)-thiazole + ADP + H(+) [RHEA:24212]

Sub-pathway: thiamine phosphate from 4-amino-2-methyl-5-diphosphomethylpyrimidine and 4-methyl-5-(2-phosphoethyl)-thiazole
Step 1 of 1: thiamine phosphate synthase (EC 2.5.1.3). Genes: thiE (CCE28_20460, A0A267MAW3)
  2-[(2R,5Z)-2-carboxy-4-methylthiazol-5(2H)-ylidene]ethyl phosphate + 4-amino-2-methyl-5-(diphosphooxymethyl)pyrimidine + 2 H(+) = thiamine phosphate + CO2 + diphosphate [RHEA:47844]
  2-(2-carboxy-4-methylthiazol-5-yl)ethyl phosphate + 4-amino-2-methyl-5-(diphosphooxymethyl)pyrimidine + 2 H(+) = thiamine phosphate + CO2 + diphosphate [RHEA:47848]
  4-methyl-5-(2-phosphooxyethyl)-thiazole + 4-amino-2-methyl-5-(diphosphooxymethyl)pyrimidine + H(+) = thiamine phosphate + diphosphate [RHEA:22328]

Not placed at a step:
Member: tRNA uracil 4-sulfurtransferase (EC 2.8.1.4). Genes: thiI (CCE28_20355, A0A267MB97)
  [ThiI sulfur-carrier protein]-S-sulfanyl-L-cysteine + a uridine in tRNA + 2 reduced [2Fe-2S]-[ferredoxin] + ATP + H(+) = [ThiI sulfur-carrier protein]-L-cysteine + a 4-thiouridine in tRNA + 2 oxidized [2Fe-2S]-[ferredoxin] + AMP + diphosphate [RHEA:24176]
  [ThiS sulfur-carrier protein]-C-terminal Gly-Gly-AMP + S-sulfanyl-L-cysteinyl-[cysteine desulfurase] + AH2 = [ThiS sulfur-carrier protein]-C-terminal-Gly-aminoethanethioate + L-cysteinyl-[cysteine desulfurase] + A + AMP + 2 H(+) [RHEA:43340]
Member: phosphomethylpyrimidine synthase (EC 4.1.99.17). Genes: thiC (CCE28_16410, A0A267MHE6)
  5-amino-1-(5-phospho-beta-D-ribosyl)imidazole + S-adenosyl-L-methionine = 4-amino-2-methyl-5-(phosphooxymethyl)pyrimidine + CO + 5'-deoxyadenosine + formate + L-methionine + 3 H(+) [RHEA:24840]
Member: thiazole synthase (EC 2.8.1.10). Genes: thiG (CCE28_09870, A0A267MJB6)
  [ThiS sulfur-carrier protein]-C-terminal-Gly-aminoethanethioate + 2-iminoacetate + 1-deoxy-D-xylulose 5-phosphate = [ThiS sulfur-carrier protein]-C-terminal Gly-Gly + 2-[(2R,5Z)-2-carboxy-4-methylthiazol-5(2H)-ylidene]ethyl phosphate + 2 H2O + H(+) [RHEA:26297]
Member: aminopyrimidine aminohydrolase (EC 3.5.99.2). Genes: tenA (CCE28_06445, A0A267MMP1)
  4-amino-5-aminomethyl-2-methylpyrimidine + H2O = 4-amino-5-hydroxymethyl-2-methylpyrimidine + NH4(+) [RHEA:31799]
  thiamine + H2O = 5-(2-hydroxyethyl)-4-methylthiazole + 4-amino-5-hydroxymethyl-2-methylpyrimidine + H(+) [RHEA:17509]

Pathway: thiamine diphosphate biosynthesis (cofactor biosynthesis) in Anaeromicrobium sediminis.
